Organism: Zoysia japonica ssp. nagirizaki
Source: MapMan bin assignment (PLAZA 5.0)

Hydroxyproline-rich glycoprotein activities (65):
Zjn_sc00006.1.g00900.1.am.mk Zjn_sc07626.1.g00010.1.am.mk Zjn_sc00020.1.g03830.1.sm.mk Zjn_sc00206.1.g00120.1.am.mk Zjn_sc00013.1.g06570.1.es.mkhc Zjn_sc00005.1.g04260.1.am.mk Zjn_sc00013.1.g06880.1.am.mk Zjn_sc00008.1.g01250.1.am.mk Zjn_sc00095.1.g00320.1.am.mkhc Zjn_sc00025.1.g04210.1.sm.mk Zjn_sc00005.1.g05380.1.am.mk Zjn_sc00018.1.g02920.1.am.mk Zjn_sc00225.1.g00100.1.am.mk Zjn_sc00054.1.g01420.1.sm.mk Zjn_sc00002.1.g15910.1.am.mk Zjn_sc00013.1.g00940.1.sm.mk Zjn_sc00038.1.g01240.1.am.mk Zjn_sc00030.1.g01520.1.am.mk Zjn_sc00016.1.g03750.1.sm.mk Zjn_sc00018.1.g02180.1.am.mk Zjn_sc00026.1.g03180.1.am.mk Zjn_sc00013.1.g07540.1.sm.mk Zjn_sc00009.1.g03990.1.sm.mk Zjn_sc00092.1.g00400.1.am.mk Zjn_sc00038.1.g01700.1.am.mk
Zjn_sc00014.1.g06900.1.am.mkhc Zjn_sc00003.1.g13820.1.am.mk Zjn_sc00030.1.g01630.1.sm.mkhc Zjn_sc00065.1.g01740.1.am.mk Zjn_sc00003.1.g09960.1.am.mk Zjn_sc00014.1.g07630.1.am.mkhc Zjn_sc00040.1.g03160.1.am.mk Zjn_sc00040.1.g04870.1.am.mk Zjn_sc00013.1.g06960.1.am.mkhc Zjn_sc00012.1.g01530.1.am.mk Zjn_sc00009.1.g07080.1.am.mk Zjn_sc00015.1.g05110.1.am.mk Zjn_sc00014.1.g06850.1.sm.mkhc Zjn_sc00051.1.g00340.1.sm.mk Zjn_sc00001.1.g05280.1.sm.mkhc Zjn_sc00105.1.g01190.1.sm.mkhc Zjn_sc00024.1.g02320.1.am.mk Zjn_sc00019.1.g00540.1.am.mkhc Zjn_sc00002.1.g12180.1.am.mk Zjn_sc00008.1.g09630.1.am.mk Zjn_sc00002.1.g13400.1.am.mk Zjn_sc00015.1.g04590.1.am.mk Zjn_sc00014.1.g07660.1.am.mk Zjn_sc00068.1.g02510.1.sm.mk Zjn_sc00147.1.g00360.1.am.mk
Zjn_sc00030.1.g02970.1.sm.mk Zjn_sc00014.1.g07040.1.am.mk Zjn_sc00030.1.g01620.1.sm.mkhc Zjn_sc00014.1.g10190.1.sm.mk Zjn_sc00027.1.g06340.1.am.mkhc Zjn_sc00004.1.g07780.1.am.mk Zjn_sc00009.1.g08800.1.sm.mk Zjn_sc00013.1.g10290.1.am.mk Zjn_sc00008.1.g03580.1.sm.mk Zjn_sc00011.1.g06280.1.am.mk Zjn_sc00030.1.g02890.1.am.mk Zjn_sc00051.1.g01870.1.sm.mkhc Zjn_sc00019.1.g02680.1.sm.mk Zjn_sc00014.1.g07620.1.sm.mkhc Zjn_sc00002.1.g11870.1.sm.mk

Expansin activities (48):
Zjn_sc00002.1.g14040.1.am.mk, Zjn_sc00002.1.g14050.1.sm.mk, Zjn_sc00002.1.g14060.1.am.mk, Zjn_sc00002.1.g15510.1.sm.mkhc, Zjn_sc00003.1.g11980.1.sm.mk, Zjn_sc00003.1.g12000.1.sm.mk, Zjn_sc00003.1.g13380.1.sm.mkhc, Zjn_sc00004.1.g08240.1.sm.mkhc, Zjn_sc00005.1.g08690.1.am.mk, Zjn_sc00005.1.g08720.1.am.mk, Zjn_sc00005.1.g08730.1.sm.mk, Zjn_sc00005.1.g08740.1.am.mk, Zjn_sc00007.1.g04960.1.am.mk, Zjn_sc00008.1.g00530.1.sm.mk, Zjn_sc00008.1.g05100.1.am.mk, Zjn_sc00009.1.g08130.1.am.mk, Zjn_sc00012.1.g07220.1.sm.mk, Zjn_sc00013.1.g08700.1.am.mk, Zjn_sc00014.1.g08790.1.am.mk, Zjn_sc00015.1.g08090.1.sm.mk, Zjn_sc00016.1.g01050.1.sm.mk, Zjn_sc00020.1.g06650.1.am.mk, Zjn_sc00020.1.g06660.1.am.mk, Zjn_sc00020.1.g06670.1.am.mk, Zjn_sc00020.1.g06690.1.am.mk,
Zjn_sc00022.1.g01480.1.sm.mk, Zjn_sc00026.1.g02550.1.sm.mk, Zjn_sc00040.1.g03690.1.sm.mk, Zjn_sc00042.1.g01840.1.am.mk, Zjn_sc00043.1.g02790.1.sm.mkhc, Zjn_sc00047.1.g01200.1.am.mk, Zjn_sc00047.1.g01210.1.sm.mk, Zjn_sc00053.1.g01010.1.sm.mkhc, Zjn_sc00060.1.g01580.1.am.mk, Zjn_sc00060.1.g02130.1.am.mkhc, Zjn_sc00063.1.g03430.1.am.mk, Zjn_sc00069.1.g01460.1.am.mk, Zjn_sc00102.1.g01190.1.sm.mk, Zjn_sc00102.1.g01200.1.sm.mk, Zjn_sc00108.1.g00460.1.sm.mk, Zjn_sc00108.1.g00470.1.am.mk, Zjn_sc00108.1.g00480.1.sm.mk, Zjn_sc00108.1.g00560.1.sm.mk, Zjn_sc00138.1.g00540.1.sm.mk, Zjn_sc00138.1.g00650.1.am.mk, Zjn_sc00184.1.g00010.1.am.mk, Zjn_sc01093.1.g00010.1.am.mk, Zjn_sc02892.1.g00010.1.am.mk

MapMan bin: Cell wall organisation > cell wall proteins
Identifier: 21.4
Parent bin: Cell wall organisation
Child terms with annotated genes: Cell wall organisation > cell wall proteins > hydroxyproline-rich glycoprotein activities (65); Cell wall organisation > cell wall proteins > expansin activities (48)
